Organism: Vanderwaltozyma polyspora DSM 70294. Proteins placed by automatic annotation (unreviewed entries).

Sub-pathway: AMP from IMP
Step 2 of 2: adenylosuccinate lyase (EC 4.3.2.2). Genes: Kpol_1042p16 (A7TQA3)
  (2S)-2-[5-amino-1-(5-phospho-beta-D-ribosyl)imidazole-4-carboxamido]succinate = 5-amino-1-(5-phospho-beta-D-ribosyl)imidazole-4-carboxamide + fumarate [RHEA:23920]
  N(6)-(1,2-dicarboxyethyl)-AMP = fumarate + AMP [RHEA:16853]

Pathway: AMP biosynthesis via de novo pathway (purine metabolism) in Vanderwaltozyma polyspora DSM 70294.
